Carotenoid biosynthesis - Mycolicibacterium goodii
KEGG pathway mgo00906
Organism: Mycolicibacterium goodii (Prokaryotes > Bacteria > Actinomycetota > Mycolicibacterium)
Derived from the reference map by orthology, which does not show that the pathway is active here.
Class: Metabolism > Metabolism of terpenoids and polyketides

[Lycopene biosynthesis, geranylgeranyl-PP => lycopene (module M00097, complete in this genome)]
1. Geranylgeranyl diphosphate => Prephytoene diphosphate. 2 Geranylgeranyl diphosphate <=> Diphosphate + Prephytoene diphosphate (R02065, EC 2.5.1.32). Catalysed by 15-cis-phytoene synthase: AFA91_27825.
2. Prephytoene diphosphate => 15-cis-Phytoene. Prephytoene diphosphate <=> Diphosphate + 15-cis-Phytoene (R04218, EC 2.5.1.32). Catalysed by 15-cis-phytoene synthase: AFA91_27825.
3. 15-cis-Phytoene => 15,9'-dicis-Phytofluene. Reaction R09653. No gene is listed for this step.
4. 15,9'-dicis-Phytofluene => 9,15,9'-tricis-zeta-Carotene. Reaction R09654. No gene is listed for this step.
5. 9,15,9'-tricis-zeta-Carotene => 9,9'-dicis-zeta-Carotene. Reaction R09655. No gene is listed for this step.
6. 9,9'-dicis-zeta-Carotene => 7,9,9'-tricis-Neurosporene. Reaction R09656. No gene is listed for this step.
7. 7,9,9'-tricis-Neurosporene => 7,9,7',9'-tetracis-Lycopene. Reaction R09658. No gene is listed for this step.
8. 7,9,7',9'-tetracis-Lycopene => Lycopene. Reaction R07512. No gene is listed for this step.
9. From the product of step 2: 15-cis-Phytoene => all-trans-Phytofluene. 15-cis-Phytoene + Acceptor <=> all-trans-Phytofluene + Reduced acceptor (R09692, EC 1.3.99.28, 1.3.99.29, 1.3.99.31). Catalysed by phytoene desaturase: AFA91_27820.
10. all-trans-Phytofluene => all-trans-zeta-Carotene. all-trans-Phytofluene + Acceptor <=> all-trans-zeta-Carotene + Reduced acceptor (R04787, EC 1.3.99.28, 1.3.99.29, 1.3.99.31). Catalysed by phytoene desaturase: AFA91_27820.
11. all-trans-zeta-Carotene => all-trans-Neurosporene. all-trans-zeta-Carotene + Reduced acceptor + Oxygen <=> all-trans-Neurosporene + 2 H2O + Acceptor (R04798, EC 1.3.99.26, 1.3.99.28, 1.3.99.31). Catalysed by phytoene desaturase: AFA91_27820.
12. all-trans-Neurosporene => Lycopene. all-trans-Neurosporene + Reduced acceptor + Oxygen <=> Lycopene + Acceptor + 2 H2O (R04800, EC 1.3.99.26, 1.3.99.31). Catalysed by phytoene desaturase: AFA91_27820.

[Further reactions]
  Prephytoene diphosphate => 15-cis-Phytoene. Prephytoene diphosphate <=> all-trans-Phytoene + Diphosphate (R07270, EC 2.5.1.32). Catalysed by 15-cis-phytoene synthase: AFA91_27825.
  gamma-Carotene => Chlorobactene. gamma-Carotene + 2 Acceptor <=> Chlorobactene + 2 Reduced acceptor (R07541, EC 1.3.99.39). Catalysed by carotenoid phi-ring synthase / carotenoid chi-ring synthase: AFA91_27840.
  beta-Carotene => beta-Isorenieratene. beta-Carotene + 2 Acceptor <=> beta-Isorenieratene + 2 Reduced acceptor (R07857, EC 1.3.99.39). Catalysed by carotenoid phi-ring synthase / carotenoid chi-ring synthase: AFA91_27840.
  beta-Isorenieratene => Isorenieratene. beta-Isorenieratene + 2 Acceptor <=> Isorenieratene + 2 Reduced acceptor (R07858, EC 1.3.99.39). Catalysed by carotenoid phi-ring synthase / carotenoid chi-ring synthase: AFA91_27840.

[Modules complete in this genome]
  Lycopene biosynthesis, geranylgeranyl-PP => lycopene (M00097)
